Crot
Organism: Mus musculus (translated from human by orthology)
Evidence: text mining, prediction, high-throughput screens or automatic expansion of pathway diagrams; not curated as such by hand
Identifier: Q9DC50
Protein name: Peroxisomal carnitine O-octanoyltransferase

Text-mined or predicted regulation:
- Transcription factors without a cited paper, each regulates transcription of Crot: Cebpz [ReMap, DoRothEA confidence D]; E2f4, Foxa1, Gata3, Hnf4a, Stat1 [PAZAR, DoRothEA confidence D]